Organism: Amycolatopsis antarctica. Proteins placed by automatic annotation (unreviewed entries).

Sub-pathway: 7,8-diaminononanoate from 8-amino-7-oxononanoate (SAM route)
Step 1 of 1: adenosylmethionine--8-amino-7-oxononanoate transaminase (EC 2.6.1.62). Genes: bioA (CFN78_25445, A0A263CWI6)
  (8S)-8-amino-7-oxononanoate + S-adenosyl-L-methionine = S-adenosyl-4-methylsulfanyl-2-oxobutanoate + (7R,8S)-7,8-diammoniononanoate [RHEA:16861]

Sub-pathway: biotin from 7,8-diaminononanoate
Step 1 of 2: dethiobiotin synthase (EC 6.3.3.3). Genes: bioD (CFN78_25435, A0A263CWI7)
  (7R,8S)-7,8-diammoniononanoate + CO2 + ATP = (4R,5S)-dethiobiotin + ADP + phosphate + 3 H(+) [RHEA:15805]
Step 2 of 2: biotin synthase (EC 2.8.1.6). Genes: bioB (CFN78_25430, A0A263CWJ1)
  (4R,5S)-dethiobiotin + (sulfur carrier)-SH + 2 reduced [2Fe-2S]-[ferredoxin] + 2 S-adenosyl-L-methionine = (sulfur carrier)-H + biotin + 2 5'-deoxyadenosine + 2 L-methionine + 2 oxidized [2Fe-2S]-[ferredoxin] [RHEA:22060]

Pathway: biotin biosynthesis (cofactor biosynthesis) in Amycolatopsis antarctica.
